# RNA processing > RNA splicing > U1/U2/U4/U5-associated Sm accessory ribonucleoprotein complex > Sm-E component

Organism: Ostreococcus lucimarinus
Source: MapMan bin assignment (Mercator4 X4, Ensembl Plants 39)

Genes assigned to this bin (1):
- OSTLU_29422 (hypothetical protein)

Identifier: 16.4.2.5
Parent bin: RNA processing > RNA splicing > U1/U2/U4/U5-associated Sm accessory ribonucleoprotein complex
